Organism: Rattus norvegicus (translated from human by orthology)
Evidence: text mining, prediction, high-throughput screens or automatic expansion of pathway diagrams; not curated as such by hand

Text-mined or predicted regulation:
- A6HC66 regulates transcription of [this gene product] [HTRIdb, PAZAR, DoRothEA confidence D; PMID 19828020]
- Transcription factors without a cited paper, each regulates transcription of [this gene product]: A0A8I5ZMQ8, Egr1, Ets1, Foxa1, Gata3 [PAZAR, DoRothEA confidence D]; Maff [ENCODE-proximal]; Pou2f1 [ARACNe-GTEx, ReMap, DoRothEA confidence C]; Tfap2c [HOCOMOCO, PAZAR, DoRothEA confidence C]

Target: Atg2b
Identifier: F1MAF8